Organism: Vigna angularis

Inferred computationally, by protein orthology, from the curated rice pathway; names of forms and residue numbers follow that pathway's proteins.

Steps (the source gives no order; links and order are inferred where one step's product is used by another):

Reaction 1: Formation of sulfite
Inputs: S-sulfanylglutathione + H2O + O2
Outputs: sulfite(2-) + GSH
Takes place in: mitochondrial matrix
Catalysed by: LR48_Vigan05g026000, sulfur dioxygenase activity (EC 1.13.11.18)
Where:
  GSH = glutathione
Next: step 2

Reaction 2: Conversion of sulfite to sulfate
Inputs: H2O + sulfite(2-) + O2
Outputs: H2O2 + SO4(2-)
Takes place in: mitochondrial matrix
Catalysed by: Homologues of Sulfite oxidase, sulfite oxidase activity (EC 1.8.3.1)
Where:
  SO4(2-) = sulfate
  Homologues of Sulfite oxidase = any of LR48_Vigan10g215500, LR48_Vigan10g215600

Reaction 3: Conversion of L-Cys to L-Ala
Inputs: a protein L-cysteine + L-Cys
Outputs: L-Ala + a protein-S-sulfanylcysteine
Takes place in: mitochondrial matrix
Catalysed by: LR48_Vigan06g022300, cysteine desulfurase activity (EC 2.8.1.7)
Where:
  L-Cys = L-cysteine zwitterion
  L-Ala = L-alanine zwitterion

Reaction 4: Conversion of L-Cys to sulfide
Inputs: H2O + L-Cys
Outputs: NH3 + S(2-) + PYR
Takes place in: peroxisomal matrix
Catalysed by: Homologues of L-cysteine desulfhydrase 2, L-cysteine desulfhydrase activity (EC 4.4.1.1)
Where:
  S(2-) = sulfide(2-)
  PYR = pyruvate
  Homologues of L-cysteine desulfhydrase 2 = any of LOC108324939, LR48_Vigan02g152100, LOC108326803

Reaction 5: Conversion of L-Cys to sulfide
Inputs: H2O + L-Cys
Outputs: NH3 + PYR + S(2-)
Takes place in: cytosol
Catalysed by: Homologues of L-cysteine desulfhydrase 1, L-cysteine desulfhydrase activity (EC 4.4.1.1)
Where:
  Homologues of L-cysteine desulfhydrase 1 = any of LR48_Vigan02g152100, LOC108324939, LOC108326803

Reaction 6: Conversion of 3-mercaptopyruvate to pyruvate
Inputs: 3MPYR + HCN
Outputs: HSCN + PYR
Takes place in: mitochondrial matrix
Catalysed by: LR48_Vigan05g031900 [cytosol], 3-mercaptopyruvate sulfurtransferase activity (EC 2.8.1.2)
Where:
  3MPYR = 3-mercaptopyruvate
  HCN = hydrogen cyanide
  HSCN = thiocyanate

Genes (8): LOC108324939, LOC108326803, LR48_Vigan02g152100, LR48_Vigan05g026000, LR48_Vigan05g031900, LR48_Vigan06g022300, LR48_Vigan10g215500, LR48_Vigan10g215600

Name of the pathway: Cysteine degradation
Plant Reactome R-VAN-1119612; GO: L-cysteine catabolic process (GO:0019448)

Parent pathway: Amino acid catabolism